Protein lipoylation via endogenous pathway in Rhizobacter terrae

Class: Protein modification. Proteins placed by automatic annotation (unreviewed entries).

Sub-pathway: protein N(6)-(lipoyl)lysine from octanoyl-[acyl-carrier-protein]
Step 1 of 2: lipoyl(octanoyl) transferase (EC 2.3.1.181). Genes: lipB (DZC73_23470, A0A3N7HNA2)
  octanoyl-[ACP] + L-lysyl-[protein] = N(6)-octanoyl-L-lysyl-[protein] + holo-[ACP] + H(+) [RHEA:17665]
Step 2 of 2: lipoyl synthase (EC 2.8.1.8). Genes: lipA (DZC73_23475, A0A3N7HKG3)
  [[Fe-S] cluster scaffold protein carrying a second [4Fe-4S](2+) cluster] + N(6)-octanoyl-L-lysyl-[protein] + 2 oxidized [2Fe-2S]-[ferredoxin] + 2 S-adenosyl-L-methionine + 4 H(+) = [[Fe-S] cluster scaffold protein] + N(6)-[(R)-dihydrolipoyl]-L-lysyl-[protein] + 4 Fe(3+) + 2 hydrogen sulfide + 2 5'-deoxyadenosine + 2 L-methionine + 2 reduced [2Fe-2S]-[ferredoxin] [RHEA:16585]
